# Pyruvate metabolism - Colletes gigas
KEGG pathway cgig00620
Organism: Colletes gigas (Eukaryotes > Animals > Insects > Hymenoptera)
Genes are placed on KEGG's reference pathway by orthology. The organism may not use every step.
Class: Metabolism > Carbohydrate metabolism

[Pyruvate oxidation, pyruvate => acetyl-CoA (module M00307, complete in this genome)]
(1) Pyruvate + Thiamin diphosphate => 2-(alpha-Hydroxyethyl)thiamine diphosphate. Pyruvate + Thiamin diphosphate <=> 2-(alpha-Hydroxyethyl)thiamine diphosphate + CO2 (R00014, EC 1.2.4.1). Catalysed by pyruvate dehydrogenase E1 component subunit alpha: 122394974, 122395655; pyruvate dehydrogenase E1 component subunit beta: 122399339, Pdhb (122397868).
(2) 2-(alpha-Hydroxyethyl)thiamine diphosphate + Enzyme N6-(lipoyl)lysine <=> [Dihydrolipoyllysine-residue acetyltransferase] S-acetyldihydrolipoyllysine + Thiamin diphosphate (R03270, EC 1.2.4.1). Catalysed by pyruvate dehydrogenase E1 component subunit alpha: 122394974, 122395655; pyruvate dehydrogenase E1 component subunit beta: 122399339, Pdhb.
(3) [Dihydrolipoyllysine-residue acetyltransferase] S-acetyldihydrolipoyllysine <=> Acetyl-CoA + Enzyme N6-(dihydrolipoyl)lysine. Acetyl-CoA + Enzyme N6-(dihydrolipoyl)lysine <=> CoA + [Dihydrolipoyllysine-residue acetyltransferase] S-acetyldihydrolipoyllysine (R02569, EC 2.3.1.12). Catalysed by pyruvate dehydrogenase E2 component (dihydrolipoyllysine-residue acetyltransferase): 122401541, muc (122404475).
* Alternative to steps 1-3: Pyruvate => Acetyl-CoA. Pyruvate + CoA + NAD+ <=> Acetyl-CoA + CO2 + NADH + H+ (R00209, EC 1.2.1.104). Catalysed by pyruvate dehydrogenase E1 component subunit alpha: 122394974, 122395655; pyruvate dehydrogenase E1 component subunit beta: 122399339, Pdhb; dihydrolipoyl dehydrogenase: 122395990; pyruvate dehydrogenase E2 component (dihydrolipoyllysine-residue acetyltransferase): 122401541, muc.
(4) Enzyme N6-(dihydrolipoyl)lysine <=> Enzyme N6-(lipoyl)lysine. Enzyme N6-(dihydrolipoyl)lysine + NAD+ <=> Enzyme N6-(lipoyl)lysine + NADH + H+ (R07618, EC 1.8.1.4). Catalysed by dihydrolipoyl dehydrogenase: 122395990.

[Further reactions]
* (S)-Malate <=> Pyruvate + CO2. (S)-Malate + NADP+ <=> Pyruvate + CO2 + NADPH + H+ (R00216, EC 1.1.1.40). Catalysed by malate dehydrogenase (oxaloacetate-decarboxylating)(NADP+): 122401690, Men (122402390).
* Oxaloacetate <=> (S)-Malate. (S)-Malate + NAD+ <=> Oxaloacetate + NADH + H+ (R00342, EC 1.1.1.37). Catalysed by malate dehydrogenase: 122396577, Mdh1 (122397732); malate dehydrogenase: 122405345, Mdh2 (122396540), 122397455.
* Phosphoenolpyruvate => Pyruvate. ATP + Pyruvate <=> ADP + Phosphoenolpyruvate (R00200, EC 2.7.1.40). Catalysed by pyruvate kinase: 122399329.
* Acetate <=> Acetyl adenylate. ATP + Acetate <=> Diphosphate + Acetyl adenylate (R00316, EC 6.2.1.1). Catalysed by acetyl-CoA synthetase: AcCoAS (122402671).
* Acetyl adenylate <=> Acetyl-CoA. Acetyl adenylate + CoA <=> AMP + Acetyl-CoA (R00236, EC 6.2.1.1). Catalysed by acetyl-CoA synthetase: AcCoAS.
* Acetyl-CoA => Acetoacetyl-CoA. 2 Acetyl-CoA <=> CoA + Acetoacetyl-CoA (R00238, EC 2.3.1.9). Catalysed by acetyl-CoA C-acetyltransferase: Acat1 (122399859), Acat2 (122397951).
* Pyruvate => Oxaloacetate. ATP + Pyruvate + HCO3- <=> ADP + Orthophosphate + Oxaloacetate (R00344, EC 6.4.1.1). Catalysed by pyruvate carboxylase: PCB (122403347).
* Acetyl-CoA => Malonyl-CoA. ATP + Acetyl-CoA + HCO3- <=> ADP + Orthophosphate + Malonyl-CoA (R00742, EC 6.4.1.2). Catalysed by acetyl-CoA carboxylase / biotin carboxylase 1: ACC (122403309).
* Phosphoenolpyruvate => Pyruvate. Nucleoside triphosphate + Pyruvate <=> NDP + Phosphoenolpyruvate (R02320, EC 2.7.1.40). Catalysed by pyruvate kinase: 122399329.
* Oxaloacetate <=> Phosphoenolpyruvate. GTP + Oxaloacetate <=> GDP + Phosphoenolpyruvate + CO2 (R00431, EC 4.1.1.32). Catalysed by phosphoenolpyruvate carboxykinase (GTP): 122398501.
* Oxaloacetate <=> Phosphoenolpyruvate. ITP + Oxaloacetate <=> IDP + Phosphoenolpyruvate + CO2 (R00726, EC 4.1.1.32). Catalysed by phosphoenolpyruvate carboxykinase (GTP): 122398501.
* (S)-Malate <=> Fumarate. (S)-Malate <=> Fumarate + H2O (R01082, EC 4.2.1.2). Catalysed by fumarate hydratase, class II: 122400343.
* (S)-Lactate <=> Pyruvate. (S)-Lactate + NAD+ <=> Pyruvate + NADH + H+ (R00703, EC 1.1.1.27). Catalysed by L-lactate dehydrogenase: 122403559, 122403560, 122403562, 122403563.
* Ethanol <=> Acetaldehyde. Ethanol + NADP+ <=> Acetaldehyde + NADPH + H+ (R00746, EC 1.1.1.2). Catalysed by alcohol dehydrogenase (NADP+): 122399272, 122402421.
* Acetaldehyde <=> Acetate. Acetaldehyde + NAD+ + H2O <=> Acetate + NADH + H+ (R00710, EC 1.2.1.3). Catalysed by aldehyde dehydrogenase (NAD+): 122395531, Aldh (122396208); aldehyde dehydrogenase family 7 member A1: Aldh7A1 (122402952).
* Ethanol <=> Acetaldehyde. Ethanol + NAD+ <=> Acetaldehyde + NADH + H+ (R00754, EC 1.1.1.1). Catalysed by S-(hydroxymethyl)glutathione dehydrogenase / alcohol dehydrogenase: Fdh (122397770).
* (R)-S-Lactoylglutathione => (R)-Lactate. (R)-S-Lactoylglutathione + H2O <=> Glutathione + (R)-Lactate (R01736, EC 3.1.2.6). Catalysed by hydroxyacylglutathione hydrolase: 122402776.
* (R)-Lactaldehyde <=> Methylglyoxal. (R)-Lactaldehyde + NAD+ <=> Methylglyoxal + NADH + H+ (R02527, EC 1.1.1.79). Catalysed by glyoxylate/hydroxypyruvate reductase: 122404981, 122395809.
* (R)-S-Lactoylglutathione <=> Methylglyoxal. (R)-S-Lactoylglutathione <=> Glutathione + Methylglyoxal (R02530, EC 4.4.1.5). Catalysed by lactoylglutathione lyase: 122404239, 122397693.

[Compounds on the reference map, across all species]
Pyruvate; Acetyl-CoA; Acetate; Oxaloacetate; Succinate; Formate; Thiamin diphosphate; Phosphoenolpyruvate; Malonyl-CoA; Acetaldehyde; Fumarate; (S)-Malate; (S)-Lactate; Acetyl phosphate; (R)-Lactate; Acetoacetyl-CoA; (S)-Lactaldehyde; Ethanol; Methylglyoxal; (R)-Lactaldehyde; (R)-2-Hydroxybutane-1,2,4-tricarboxylate; (R)-2-Ethylmalate; alpha-Isopropylmalate; Acetylenedicarboxylate; (R)-S-Lactoylglutathione; 2-Hydroxyethylenedicarboxylate; 2-(alpha-Hydroxyethyl)thiamine diphosphate; Acetyl adenylate; 2-Propylmalate; Enzyme N6-(lipoyl)lysine; Enzyme N6-(dihydrolipoyl)lysine; [Dihydrolipoyllysine-residue acetyltransferase] S-acetyldihydrolipoyllysine

[Modules complete in this genome]
* Pyruvate oxidation, pyruvate => acetyl-CoA (M00307)

[Related pathways]
* Glycolysis / Gluconeogenesis; Citrate cycle (TCA cycle); Fatty acid biosynthesis; Alanine, aspartate and glutamate metabolism; Glycine, serine and threonine metabolism; Valine, leucine and isoleucine biosynthesis; Glyoxylate and dicarboxylate metabolism; Propanoate metabolism; Butanoate metabolism; Nicotinate and nicotinamide metabolism
